# O-Antigen nucleotide sugar biosynthesis - Purpureocillium takamizusanense
KEGG pathway ptkz00541
Organism: Purpureocillium takamizusanense (Eukaryotes > Fungi > Ascomycetes > Sordariomycetes)
Projected from a reference pathway through KEGG orthologs, so not all of it need apply to this organism.
Class: Metabolism > Glycan biosynthesis and metabolism

## UDP-L-Rha biosynthesis, UDP-Glc => UDP-L-Rha (module M01021, partly present)
1) UDP-glucose => UDP-4-dehydro-6-deoxy-D-glucose. Reaction R00293. No gene is listed for this step.
2) UDP-4-dehydro-6-deoxy-D-glucose <=> UDP-4-keto-rhamnose (R08704, EC 1.1.1.-, 5.1.3.-). Catalysed by 3,5-epimerase/4-reductase: JDV02_009033.
3) UDP-4-keto-rhamnose => UDP-L-rhamnose. UDP-4-keto-rhamnose + NADPH + H+ <=> UDP-L-rhamnose + NADP+ (R08705, EC 1.1.1.-). Catalysed by 3,5-epimerase/4-reductase: JDV02_009033.

## Further reactions
UDP-glucose => UDP-glucuronate. UDP-glucose + H2O + 2 NAD+ <=> UDP-glucuronate + 2 NADH + 2 H+ (R00286, EC 1.1.1.22). Catalysed by UDPglucose 6-dehydrogenase: JDV02_006606.
D-Mannose 1-phosphate <=> GDP-mannose. GTP + D-Mannose 1-phosphate <=> Diphosphate + GDP-mannose (R00885, EC 2.7.7.13). Catalysed by mannose-1-phosphate guanylyltransferase: JDV02_004292, MPG1 (JDV02_004637).
Ferricytochrome b5 => Ferrocytochrome b5. NADH + 2 Ferricytochrome b5 <=> NAD+ + 2 Ferrocytochrome b5 + H+ (R00100, EC 1.6.2.2). Catalysed by cytochrome-b5 reductase: CBR1 (JDV02_001009), JDV02_002127, JDV02_002525, MCR1 (JDV02_009392).
D-Glucose 1-phosphate <=> UDP-glucose. UTP + D-Glucose 1-phosphate <=> Diphosphate + UDP-glucose (R00289, EC 2.7.7.9). Catalysed by UTP--glucose-1-phosphate uridylyltransferase: UGP1 (JDV02_001462).
N-Acetyl-alpha-D-glucosamine 1-phosphate => UDP-N-acetyl-alpha-D-glucosamine. UTP + N-Acetyl-alpha-D-glucosamine 1-phosphate <=> Diphosphate + UDP-N-acetyl-alpha-D-glucosamine (R00416, EC 2.7.7.23). Catalysed by UDP-N-acetylglucosamine/UDP-N-acetylgalactosamine diphosphorylase: UAP1 (JDV02_009321).
